Organism: Neolewinella agarilytica. Proteins placed by automatic annotation (unreviewed entries).

Other members. Genes: efp (SAMN05444359_103210, A0A1H9BP76)

Pathway: polypeptide chain elongation (protein biosynthesis) in Neolewinella agarilytica.
